Organism: Lupinus albus
Source: MapMan bin assignment (PLAZA 5.0)

Genes assigned to this bin (5):
Lalb_Chr04g0255341, Lalb_Chr04g0258321, Lalb_Chr05g0228921, Lalb_Chr07g0179971, Lalb_Chr08g0234211

MapMan bin: RNA biosynthesis > organelle machinery > RNA polymerase activities > nuclear-encoded organellar RNA polymerase (NEP)
Identifier: 15.6.1.1
Parent bin: RNA biosynthesis > organelle machinery > RNA polymerase activities
